Pseudomonas aeruginosa F9670
============================

Carbohydrate-active enzymes of this genome, by CAZy family (locus or protein name [GenBank protein]).
Taxonomy ID: 287
Lineage: cellular organisms; Bacteria; Pseudomonadati; Pseudomonadota; Gammaproteobacteria; Pseudomonadales; Pseudomonadaceae; Pseudomonas; group; Pseudomonas aeruginosa
Glycoside Hydrolases (GH) in 32 proteins; GlycosylTransferases (GT) in 46 proteins; Polysaccharide Lyases (PL) in 2 proteins; Carbohydrate Esterases (CE) in 4 proteins; Auxiliary Activitys (AA) in 1 proteins; Carbohydrate-Binding Modules (CBM) in 13 proteins

GH3 (2): HW11_20135 [ALZ38650.1]; HW11_28055 [ALZ40119.1]
GH13 (3): HW11_22480 [ALZ39092.1]; HW11_22530 [ALZ39102.1]; HW11_22475 [ALZ39091.1]
GH18+CBM12 (1): HW11_23660 [ALZ39304.1]
GH19 (1): HW11_03185 [ALZ35503.1]
GH23 (4): HW11_13890 [ALZ37490.1]; HW11_28130 [ALZ40134.1]; HW11_27335 [ALZ39981.1]; HW11_00415 [ALZ34983.1]
GH23+CBM50+CBM50+CBM50 (1): HW11_20615 [ALZ38737.1]
GH37 (1): HW11_24240 (TreA) [ALZ39408.1]
GH39 (1): HW11_23345 [ALZ39248.1]
GH50 (1): HW11_16675 [ALZ37996.1]
GH73 (1): HW11_16880 [ALZ38035.1]
GH77 (1): HW11_22535 [ALZ39103.1]
GH102 (1): HW11_17605 [ALZ38170.1]
GH103 (4): HW11_17350 [ALZ38121.1]; HW11_13130 [ALZ37344.1]; HW11_01650 [ALZ35219.1]; HW11_01610 [ALZ35211.1]
GH166+CE21 (1): HW11_28355 [ALZ40170.1]
GH186 (1): HW11_09055 (MdoG) [ALZ36600.1]
GHnc (5): HW11_14830 [ALZ37659.1]; HW11_12280 [ALZ37188.1]; HW11_23310 [ALZ39241.1]; HW11_27840 [ALZ40076.1]; HW11_01645 [ALZ35218.1]
GT1 (1): HW11_30535 [ALZ40564.1]
GT2 (9): HW11_23325 [ALZ39244.1]; HW11_17145 [ALZ38084.1]; HW11_14455 [ALZ37592.1]; HW11_18010 [ALZ38245.1]; HW11_30805 [ALZ40616.1]; HW11_30745 [ALZ40605.1]; HW11_10490 [ALZ36867.1]; HW11_09060 [ALZ36601.1]; HW11_09550 [ALZ36691.1]
GT2+GT2 (1): HW11_16935 [ALZ38044.1]
GT4 (19): HW11_28330 [ALZ40166.1]; HW11_09530 [ALZ36687.1]; HW11_28805 [ALZ40249.1]; HW11_15645 [ALZ37809.1]; HW11_28800 [ALZ40248.1]; HW11_23355 [ALZ39250.1]; HW11_09500 [ALZ36681.1]; HW11_18015 [ALZ38246.1]; HW11_23350 [ALZ39249.1]; HW11_14085 (fragment) [ALZ37527.1]; HW11_07085 [ALZ36236.1]; HW11_23340 [ALZ39247.1]; HW11_07045 [ALZ36229.1]; HW11_29140 [ALZ40313.1]; HW11_07080 [ALZ36235.1]; HW11_17985 (fragment) [ALZ38241.1]; HW11_07050 [ALZ36230.1]; HW11_07090 [ALZ36237.1]; HW11_18005 [ALZ38244.1]
GT5 (1): HW11_22545 [ALZ39105.1]
GT9 (2): HW11_09490 [ALZ36679.1]; HW11_09495 [ALZ36680.1]
GT19 (1): HW11_31270 [ALZ40707.1]
GT28 (1): HW11_13290 (MurG) [ALZ37375.1]
GT30 (1): HW11_09615 [ALZ36704.1]
GT35 (1): HW11_22440 [ALZ39084.1]
GT51 (3): HW11_11115 [ALZ36985.1]; HW11_04470 (MtgA) [ALZ35743.1]; HW11_09220 [ALZ36631.1]
GT83 (1): HW11_30820 [ALZ40619.1]
GT104 (1): HW11_27265 [ALZ39968.1]
GT119 (2): HW11_13285 [ALZ37374.1]; HW11_01655 [ALZ35220.1]
GT121 (1): HW11_09555 [ALZ36692.1]
GT131 (1): HW11_29940 [ALZ40455.1]
PL7 (2): HW11_17330 [ALZ38117.1]; HW11_20440 [ALZ38708.1]
CE4 (1): HW11_18645 [ALZ38369.1]
CE9 (1): HW11_00385 [ALZ34977.1]
CE11 (1): HW11_13320 [ALZ37381.1]
AA10+CBM73 (1): HW11_15695 [ALZ37817.1]
CBM48+GH13 (3): HW11_22540 [ALZ39104.1]; HW11_22485 [ALZ39093.1]; HW11_22520 [ALZ39100.1]
CBM50 (5): HW11_06330 [ALZ36095.1]; HW11_09950 [ALZ36763.1]; HW11_08490 [ALZ36500.1]; HW11_09825 [ALZ36741.1]; HW11_31170 [ALZ40688.1]
CBMnc+CBM22 (1): HW11_26890 [ALZ39898.1]